Cell cycle organisation > cytokinesis > phragmoplast microtubule organization > protein kinase (RUK)
Helianthus annuus, MapMan bin assignment (PLAZA 5.0)

Identifier: 13.4.3.3
Parent bin: Cell cycle organisation > cytokinesis > phragmoplast microtubule organization

Genes assigned to this bin (1):
- HanXRQChr13g0414551
